Fatty acid beta-oxidation in Tolypocladium capitatum

Class: Lipid metabolism. Proteins placed by automatic annotation (unreviewed entries).

Other members. Genes: TCAP_07233 (A0A2K3Q2C9)
